A KEGG organism pathway
Organism: Acinetobacter schindleri (Prokaryotes > Bacteria > other Gammaproteobacteria > Acinetobacter)
Genes are placed on KEGG's reference pathway by orthology. The organism may not use every step.
Only part of this genome's gene assignments is listed here.

Reactions:
  Geraniol => Geranial. Geraniol + NADP+ <=> Geranial + NADPH + H+ (R03581, EC 1.1.1.183). Catalysed by alcohol/geraniol dehydrogenase (NADP+): adhC (AsACE_CH02826).
  7-Methyl-3-oxo-6-octenoyl-CoA => 5-Methylhex-4-enoyl-CoA. 7-Methyl-3-oxo-6-octenoyl-CoA + CoA <=> 5-Methylhex-4-enoyl-CoA + Acetyl-CoA (R08091, EC 2.3.1.16). Catalysed by acetyl-CoA acyltransferase: fadA-1 (AsACE_CH00215).
  (2E)-5-Methylhexa-2,4-dienoyl-CoA => 3-Hydroxy-5-methylhex-4-enoyl-CoA. (2E)-5-Methylhexa-2,4-dienoyl-CoA + H2O <=> 3-Hydroxy-5-methylhex-4-enoyl-CoA (R08093, EC 4.2.1.17). Catalysed by 3-hydroxyacyl-CoA dehydrogenase / enoyl-CoA hydratase / 3-hydroxybutyryl-CoA epimerase: fadJ (AsACE_CH02252); 3-hydroxyacyl-CoA dehydrogenase / enoyl-CoA hydratase / 3-hydroxybutyryl-CoA epimerase / enoyl-CoA isomerase: fadB (AsACE_CH00216).
  3-Hydroxy-5-methylhex-4-enoyl-CoA => 5-Methyl-3-oxo-4-hexenoyl-CoA. 3-Hydroxy-5-methylhex-4-enoyl-CoA + NAD+ <=> 5-Methyl-3-oxo-4-hexenoyl-CoA + NADH + H+ (R08094, EC 1.1.1.35). Catalysed by 3-hydroxyacyl-CoA dehydrogenase / enoyl-CoA hydratase / 3-hydroxybutyryl-CoA epimerase: fadJ; 3-hydroxyacyl-CoA dehydrogenase / enoyl-CoA hydratase / 3-hydroxybutyryl-CoA epimerase / enoyl-CoA isomerase: fadB.
  5-Methyl-3-oxo-4-hexenoyl-CoA => 3-Methylcrotonyl-CoA. 5-Methyl-3-oxo-4-hexenoyl-CoA + CoA <=> 3-Methylcrotonyl-CoA + Acetyl-CoA (R08095, EC 2.3.1.16). Catalysed by acetyl-CoA acyltransferase: fadA-1.
  cis-2-Methyl-5-isopropylhexa-2,5-dienoyl-CoA => 3-Hydroxy-2,6-dimethyl-5-methylene-heptanoyl-CoA. cis-2-Methyl-5-isopropylhexa-2,5-dienoyl-CoA + H2O <=> 3-Hydroxy-2,6-dimethyl-5-methylene-heptanoyl-CoA (R06411, EC 4.2.1.17). Catalysed by 3-hydroxyacyl-CoA dehydrogenase / enoyl-CoA hydratase / 3-hydroxybutyryl-CoA epimerase: fadJ; 3-hydroxyacyl-CoA dehydrogenase / enoyl-CoA hydratase / 3-hydroxybutyryl-CoA epimerase / enoyl-CoA isomerase: fadB.
  trans-2-Methyl-5-isopropylhexa-2,5-dienoyl-CoA => 3-Hydroxy-2,6-dimethyl-5-methylene-heptanoyl-CoA. trans-2-Methyl-5-isopropylhexa-2,5-dienoyl-CoA + H2O <=> 3-Hydroxy-2,6-dimethyl-5-methylene-heptanoyl-CoA (R06412, EC 4.2.1.17). Catalysed by 3-hydroxyacyl-CoA dehydrogenase / enoyl-CoA hydratase / 3-hydroxybutyryl-CoA epimerase: fadJ; 3-hydroxyacyl-CoA dehydrogenase / enoyl-CoA hydratase / 3-hydroxybutyryl-CoA epimerase / enoyl-CoA isomerase: fadB.
  Nerol => cis-Citral. Nerol + NADP+ <=> cis-Citral + NADPH + H+ (R08083, EC 1.1.1.183). Catalysed by alcohol/geraniol dehydrogenase (NADP+): adhC.
  Citronellate => Citronellyl-CoA. Citronellate + CoA + ATP <=> Citronellyl-CoA + AMP + Diphosphate (R08088, EC 6.2.1.-). Catalysed by citronellyl-CoA synthetase: AsACE_CH00345.

This pathway is Pinene, camphor and geraniol degradation - Acinetobacter schindleri.
KEGG pathway asj00907
Class: Metabolism > Metabolism of terpenoids and polyketides
